Malonyl-CoA biosynthesis in Stegodyphus mimosarum

Class: Lipid metabolism. Proteins placed by automatic annotation (unreviewed entries).

Sub-pathway: malonyl-CoA from acetyl-CoA
Step 1 of 1: biotin carboxylase (EC 6.3.4.14); acetyl-CoA carboxylase (EC 6.4.1.2). Genes: X975_07909 (A0A087THC5)
  N(6)-biotinyl-L-lysyl-[protein] + hydrogencarbonate + ATP = N(6)-carboxybiotinyl-L-lysyl-[protein] + ADP + phosphate + H(+) [RHEA:13501]
  hydrogencarbonate + acetyl-CoA + ATP = malonyl-CoA + ADP + phosphate + H(+) [RHEA:11308]
